Pyruvate metabolism in Flavobacterium seoulense EM1321
Subsystem of EMBL GEMs Flavobacterium seoulense EM1321, a genome-scale metabolic model of Flavobacterium seoulense EM1321. It holds 7 reactions and 8 genes.
The model file names no subsystems; reactions are grouped by the subsystem or pathway that their identifiers have in BiGG, VMH, KEGG or MetaCyc, so a group may be only a fragment of its pathway.

1. Acetate kinase, EC 2.7.2.15
   Acetate + ATP <=> Acetyl phosphate + ADP  (cytosol)
   Genes: WP_035657425.1 or WP_035660630.1

2. Phosphotransacetylase, EC 2.3.1.8
   Acetyl-CoA + Phosphate <=> Acetyl phosphate + CoA  (cytosol)
   Genes: WP_035657295.1

3. Acetyl-CoA synthetase, EC 6.2.1.1
   Acetate + ATP + CoA => Acetyl-CoA + AMP + Diphosphate  (cytosol)
   Genes: WP_035660148.1 or WP_035662113.1

4. Alcohol dehydrogenase (ethanol), EC 1.1.1.71
   Ethanol + NAD+ <=> Acetaldehyde + H+ + NADH  (cytosol)
   Genes: WP_035661168.1

5. Aldose reductase (acetol)
   Acetol + H+ + NADPH => (S)-Propane-1,2-diol + NADP+  (cytosol)

6. (S)-Malate:(acceptor) oxidoreductase, EC 1.1.5.4
   FAD + L-Malate => FADH2 + Oxaloacetate  (cytosol)
   Genes: WP_035657448.1

7. D-lactate dehydrogenase, EC 1.1.1.28
   D-Lactate + NAD+ <=> H+ + NADH + Pyruvate  (cytosol)
   Genes: WP_035659854.1